pyridoxal 5'-phosphate biosynthesis II

Organism: Hordeum vulgare subsp. vulgare
Source: BarleyCyc enzyme list, placed on PMN pathways by enzyme name (computationally predicted pathway/genome database)

Steps:
1. aldehydo-D-ribose 5-phosphate + D-glyceraldehyde 3-phosphate + L-glutamine => H+ + pyridoxal 5'-phosphate + L-glutamate + phosphate + 3 H2O (EC 4.3.3.6; RXN-11322)
   enzyme: pyridoxal 5'-phosphate synthase, encoded by HORVU.MOREX.r3.4HG0404270, HORVU.MOREX.r3.6HG0552540, HORVU.MOREX.r3.2HG0158270, HORVU.MOREX.r3.4HG0357230

Genes (4): HORVU.MOREX.r3.4HG0404270, HORVU.MOREX.r3.6HG0552540, HORVU.MOREX.r3.2HG0158270, HORVU.MOREX.r3.4HG0357230

Identifier: PWY-6466
Synonyms: vitamin B6 biosynthesis
Pathway class: Vitamin B6 Biosynthesis
Linked pathways: pyridoxal 5'-phosphate -> 4-amino-2-methyl-5-diphosphomethylpyrimidine biosynthesis II; D-glyceraldehyde 3-phosphate -> Glycolysis; D-ribose 5-phosphate -> pentose phosphate pathway (non-oxidative branch); L-glutamine -> L-glutamine biosynthesis I
Evidence in the reference record: experimental
References: PMID 20919991, 15771487, 16157873, 19523954, 14764090, 12271461, 12649274, 9791124

Summary (from the reference record of this pathway):
Pyridoxal-5'-phosphate (PLP, vitamin B6) is an essential cofactor in all living systems [PMID 7748903]. It plays an important role in amino acid and carbohydrate metabolism and has also been implicated in singlet oxygen resistance [PMID 11701851]. Some anaerobic bacteria, such as E. coli, synthsize pyridoxal 5'-phosphate from D-erythrose-4-phosphate and 1-deoxy-D-xylulose 5-phosphate in a multistep pathway, as described in pyridoxal 5'-phosphate biosynthesis I in MetaCyc. However, most bacteria, as well as archaebacteria, fungi, and plants synthesize PLP in a single complex reaction, as described in here. The reaction is catalyzed by the pyridoxal 5'-phosphate synthase complex, a dimeric complex that includes two different subunits [PMID 16030023]. The glutamine hydrolase subunit (encoded by pdxT) catalyzes the hydrolysis of L-glutamine, producing L-glutamate and ammonia [PMID 14585832]. The ammonia is not released from the enzyme - instead, it is channeled to the active site of the synthase subunit (pdxS) by a 100Å tunnel. The synthase subunit (Pdx1, pdxS) condenses the ammonium with D-ribose-5-phosphate and D-glyceraldehyde-3-phosphate in a complex series of reactions and produces pyridoxal 5'-phosphate [PMID 18271580]. The purified proteins have been used in vitro in a reconstituted system [PMID 15771487], and a detailed model for the enzyme's mechanism has been suggested [PMID 17189272, 18271580, 18260082, 18516049].
